# Carotenoid biosynthesis - Thioalkalivibrio paradoxus
KEGG pathway tti00906
Organism: Thioalkalivibrio paradoxus (Prokaryotes > Bacteria > other Gammaproteobacteria > Thioalkalivibrio)
Projected from a reference pathway through KEGG orthologs, so not all of it need apply to this organism.
Class: Metabolism > Metabolism of terpenoids and polyketides

Reactions:
* Geranylgeranyl diphosphate => Prephytoene diphosphate. 2 Geranylgeranyl diphosphate <=> Diphosphate + Prephytoene diphosphate (R02065, EC 2.5.1.32). Catalysed by 15-cis-phytoene synthase: THITH_09110.
* Prephytoene diphosphate => 15-cis-Phytoene. Prephytoene diphosphate <=> Diphosphate + 15-cis-Phytoene (R04218, EC 2.5.1.32). Catalysed by 15-cis-phytoene synthase: THITH_09110.
* Prephytoene diphosphate => 15-cis-Phytoene. Prephytoene diphosphate <=> all-trans-Phytoene + Diphosphate (R07270, EC 2.5.1.32). Catalysed by 15-cis-phytoene synthase: THITH_09110.
